One subsystem of Gut microbiome atlas model msp_0549, a genome-scale metabolic model of unclassified Prevotella (metagenomic species pangenome msp_0549): 3 reactions.
The model file names no subsystems; reactions are grouped by the subsystem or pathway that their identifiers have in BiGG, VMH, KEGG or MetaCyc, so a group may be only a fragment of its pathway.

- H2O + 2-Oxepanone → H+ + 6-Hydroxyhexanoate in the cytosol. epsilon-Caprolactone lactonohydrolase (EC 3.1.1.17), no gene assigned.
- H+ + N-Cyclohexylformamide ⇌ H2O + Cyclohexyl isocyanide in the cytosol. N-cyclohexylformamide hydro-lyase (EC 4.2.1.103), no gene assigned.
- FADH2 + 5-Carboxy-2-pentenoyl-CoA → FAD + Adipyl-CoA in the cytosol. dicarboxylate acyl-coa dehydrogenase (c6:0) (EC 1.3.99.-), no gene assigned.

Subsystem: Caprolactam degradation